Sphingolipid metabolism - Microbacterium triticisoli
KEGG pathway mimz00600
Organism: Microbacterium triticisoli (Prokaryotes > Bacteria > Actinomycetota > Microbacterium)
Genes are placed on KEGG's reference pathway by orthology. The organism may not use every step.
Only part of this genome's gene assignments is listed here.
Class: Metabolism > Lipid metabolism

Reactions:
* Digalactosylceramide => Galactosylceramide. Digalactosylceramide + H2O <=> Galactosylceramide + D-Galactose (R04019, EC 3.2.1.22). Catalysed by alpha-galactosidase: melA (OED01_00755).
* alpha-D-Galactosyl-(1->4)-beta-D-galactosyl-(1->4)-beta-D-glucosyl-(1<->1)-ceramide => Lactosylceramide. alpha-D-Galactosyl-(1->4)-beta-D-galactosyl-(1->4)-beta-D-glucosyl-(1<->1)-ceramide + H2O <=> D-Galactose + Lactosylceramide (R03618, EC 3.2.1.22). Catalysed by alpha-galactosidase: melA.
